L-lysine biosynthesis via DAP pathway in Nocardioides mangrovicus

Class: Amino-acid biosynthesis. Proteins placed by automatic annotation (unreviewed entries).

Sub-pathway: (S)-tetrahydrodipicolinate from L-aspartate
Step 1 of 4: aspartate kinase (EC 2.7.2.4). Genes: D9V37_19320 (A0A3L8NYH4)
  L-aspartate + ATP = 4-phospho-L-aspartate + ADP [RHEA:23776]
Step 2 of 4: aspartate-semialdehyde dehydrogenase (EC 1.2.1.11). Genes: asd (D9V37_19325, A0A3L8NYC7)
  L-aspartate 4-semialdehyde + phosphate + NADP(+) = 4-phospho-L-aspartate + NADPH + H(+) [RHEA:24284]
Step 3 of 4: 4-hydroxy-tetrahydrodipicolinate synthase (EC 4.3.3.7). Genes: dapA (D9V37_09950, A0A3L8P1K1)
  L-aspartate 4-semialdehyde + pyruvate = (2S,4S)-4-hydroxy-2,3,4,5-tetrahydrodipicolinate + H2O + H(+) [RHEA:34171]
Step 4 of 4: 4-hydroxy-tetrahydrodipicolinate reductase (EC 1.17.1.8). Genes: dapB (D9V37_09910, A0A3L8P247)
  (S)-2,3,4,5-tetrahydrodipicolinate + NADP(+) + H2O = (2S,4S)-4-hydroxy-2,3,4,5-tetrahydrodipicolinate + NADPH + H(+) [RHEA:35331]
  (S)-2,3,4,5-tetrahydrodipicolinate + NAD(+) + H2O = (2S,4S)-4-hydroxy-2,3,4,5-tetrahydrodipicolinate + NADH + H(+) [RHEA:35323]

Sub-pathway: LL-2,6-diaminopimelate from (S)-tetrahydrodipicolinate (succinylase route)
Step 1 of 3: 2,3,4,5-tetrahydropyridine-2,6-dicarboxylate N-succinyltransferase (EC 2.3.1.117). Genes: dapD (D9V37_02410, A0A3L8P998)
  (S)-2,3,4,5-tetrahydrodipicolinate + succinyl-CoA + H2O = (S)-2-succinylamino-6-oxoheptanedioate + CoA [RHEA:17325]

Sub-pathway: DL-2,6-diaminopimelate from LL-2,6-diaminopimelate
Step 1 of 1: diaminopimelate epimerase (EC 5.1.1.7). Genes: dapF (D9V37_14610, A0A3L8P0P4)
  (2S,6S)-2,6-diaminopimelate = meso-2,6-diaminopimelate [RHEA:15393]

Sub-pathway: L-lysine from DL-2,6-diaminopimelate
Step 1 of 1: diaminopimelate decarboxylase (EC 4.1.1.20). Genes: lysA (D9V37_03610, A0A3L8P8H3)
  meso-2,6-diaminopimelate + H(+) = L-lysine + CO2 [RHEA:15101]
